Organism: Oryza alta
Source: MapMan bin assignment (PLAZA 5.0)

Genes assigned to this bin (2):
- GWHGAZTO034666
- GWHGAZTO083571

MapMan bin: Carbohydrate metabolism > starch metabolism > biosynthesis > ISA1-ISA2 isoamylase-type starch debranching complex > component ISA2
Identifier: 3.2.2.6.2
Parent bin: Carbohydrate metabolism > starch metabolism > biosynthesis > ISA1-ISA2 isoamylase-type starch debranching complex
